Organism: Mus musculus (translated from human by orthology)
Evidence: text mining, prediction, high-throughput screens or automatic expansion of pathway diagrams; not curated as such by hand

Text-mined or predicted regulation:
1. Transcription factors without a cited paper, each regulates transcription of [this gene product]: Ctcf, Egr1 [PAZAR, DoRothEA confidence D]; Esr1 [ENCODE-proximal, PAZAR, DoRothEA confidence D]; Foxa1 [ARACNe-GTEx, PAZAR, DoRothEA confidence D]; Hnf4a [HOCOMOCO, JASPAR, PAZAR, DoRothEA confidence C]; Tfap2c [HOCOMOCO, PAZAR, DoRothEA confidence C]

Target: Mab21l4
Identifier: Q8CEZ4
Protein name: Protein mab-21-like 4